A KEGG organism pathway
Organism: Metapseudomonas resinovorans (Prokaryotes > Bacteria > other Gammaproteobacteria > Metapseudomonas)
Genes are placed on KEGG's reference pathway by orthology. The organism may not use every step.

Reactions
  Phosphonoacetaldehyde => Acetaldehyde. Phosphonoacetaldehyde + H2O <=> Acetaldehyde + Orthophosphate (R00747, EC 3.11.1.1). Catalysed by phosphonoacetaldehyde hydrolase: phnX (PCA10_07740), phnX (PCA10_23870).
  2-Aminoethylphosphonate => Phosphonoacetaldehyde. 2-Aminoethylphosphonate + Pyruvate <=> Phosphonoacetaldehyde + L-Alanine (R04152, EC 2.6.1.37). Catalysed by 2-aminoethylphosphonate-pyruvate transaminase: phnW (PCA10_07760).
  N-Monomethyl-2-aminoethylphosphonate => Phosphonoacetaldehyde. N-Monomethyl-2-aminoethylphosphonate + Oxygen + H2O <=> Phosphonoacetaldehyde + Methylamine + Hydrogen peroxide (R13384, EC 1.5.3.27). Catalysed by 2-(methylaminoethyl)phosphonate oxidase: PCA10_41750.
  2-Aminoethylphosphonate => Phosphonoacetaldehyde. 2-Aminoethylphosphonate + Oxygen + H2O <=> Phosphonoacetaldehyde + Ammonia + Hydrogen peroxide (R13389, EC 1.5.3.27). Catalysed by 2-(methylaminoethyl)phosphonate oxidase: PCA10_41750.

Name of this pathway: Phosphonate and phosphinate metabolism - Metapseudomonas resinovorans
KEGG pathway pre00440
Class: Metabolism > Metabolism of other amino acids

Natural products containing carbon-phosphorous bonds, so-called C-P compounds, are derivatives of phosphonate and phosphinate with substitution of alkyl group for hydrogen of phosphorus-hydrogen bonds. C-P compounds have been found in many organisms, but only protists and bacteria, mostly Actinobacteria, have biosynthetic capacity. A common reaction in the biosynthetic pathway is C-P bond forming reaction from phosphoenolpyruvate (PEP) to phosphonopyruvate (PnPy) catalyzed by PEP phosphomutase. 2-Aminoethylphosphonate (AEP) is the most abundant C-P compound in the natural world. AEP derivatives include phosphonoprotein, phosphonoglycan, and phosphonolipid. Other known C-P compounds are bioactive substances used in medicine (antibiotics) and agriculture (herbicide) such as fosfomycin, FR-33289, rhizocticin, and bialaphos.
